Tetrahydrofolate biosynthesis in Drosophila virilis

Class: Cofactor biosynthesis. Proteins placed by automatic annotation (unreviewed entries).

Sub-pathway: 5,6,7,8-tetrahydrofolate from 7,8-dihydrofolate
Step 1 of 1: dihydrofolate reductase (EC 1.5.1.3). Genes: Dvir\GJ10259 (Dvir_GJ10259, B4M4D4)
  (6S)-5,6,7,8-tetrahydrofolate + NADP(+) = 7,8-dihydrofolate + NADPH + H(+) [RHEA:15009]
